One subsystem of EMBL GEMs Arcanobacterium urinimassiliense Marseille P3248, a genome-scale metabolic model of Arcanobacterium urinimassiliense Marseille P3248: 18 reactions and 2 genes.
The model file names no subsystems; reactions are grouped by the subsystem or pathway that their identifiers have in BiGG, VMH, KEGG or MetaCyc, so a group may be only a fragment of its pathway.

reaction | equation | compartment | EC | gene rule | PMID
3-deoxy -D-manno-octulosonic -acid 8-phosphate synthase | D-Arabinose 5-phosphate + H2O + Phosphoenolpyruvate -> 3-Deoxy-D-manno-octulosonate 8-phosphate + Phosphate | cytosol | 2.5.1.55 | - | -
3-deoxy-manno-octulosonate-8-phosphatase | H2O + 3-Deoxy-D-manno-octulosonate 8-phosphate -> 3-Deoxy-D-manno-2-octulosonate + Phosphate | cytosol | 3.1.3.45 | - | -
Galactosyltransferase LPS O antigen biosynthesis | Undecaprenyl phosphate + UDPgalactose -> UMP + Undecaprenyl-diphosphate-galactose | cytosol | - | - | -
Rhamnosyl transferase LPS O antigen biosynthesis | DTDP-L-rhamnose + Undecaprenyl-diphosphate-galactose -> DTDP + H+ + Undecaprenyl-diphosphate-galactose-rhamnose | cytosol | - | - | -
Mannosyl transferase LPS O antigen biosynthesis | GDP-D-mannose + Undecaprenyl-diphosphate-galactose-rhamnose -> GDP + H+ + Undecaprenyl-diphosphate-galactose-rhamnose-mannose | cytosol | - | - | -
Abequosyl transferase LPS O antigen biosynthesis | Undecaprenyl-diphosphate-galactose-rhamnose-mannose + CDP-abequose -> CDP + H+ + Undecaprenyl diphosphate galactose-rhamnose-mannose-abequose | cytosol | - | - | -
UDP-N-acetylglucosamine acyltransferase | (R)-3-Hydroxytetradecanoyl-[acyl-carrier protein] + UDP-N-acetyl-D-glucosamine <-> Acyl carrier protein + UDP-3-O-(3-hydroxytetradecanoyl)-N-acetylglucosamine | cytosol | 2.3.1.129 | - | -
UDP-3-O-acetylglucosamine deacetylase | H2O + UDP-3-O-(3-hydroxytetradecanoyl)-N-acetylglucosamine -> Acetate + UDP-3-O-(3-hydroxytetradecanoyl)-D-glucosamine | cytosol | 3.5.1.108 | - | -
UDP-3-O-(3-hydroxymyristoyl)glucosamine acyltransferase | (R)-3-Hydroxytetradecanoyl-[acyl-carrier protein] + UDP-3-O-(3-hydroxytetradecanoyl)-D-glucosamine -> Acyl carrier protein + H+ + UDP-2,3-bis(3-hydroxytetradecanoyl)glucosamine | cytosol | 2.3.1.191 | - | -
Lipid A disaccaride synthase | 2,3-Bis(3-hydroxytetradecanoyl)-beta-D-glucosaminyl 1-phosphate + UDP-2,3-bis(3-hydroxytetradecanoyl)glucosamine -> H+ + Lipid A Disaccharide + UDP | cytosol | 2.4.1.182 | - | -
Tetraacyldisaccharide 4'kinase | ATP + Lipid A Disaccharide -> ADP + H+ + 2,3,2'3'-Tetrakis(beta-hydroxymyristoyl)-D-glucosaminyl-1,6-beta-D-glucosamine 1,4'-bisphosphate | cytosol | 2.7.1.130 | - | -
3-deoxy-D-manno-octulosonic acid transferase | CMP-3-deoxy-D-manno-octulosonate + 2,3,2'3'-Tetrakis(beta-hydroxymyristoyl)-D-glucosaminyl-1,6-beta-D-glucosamine 1,4'-bisphosphate -> CMP + H+ + KDO-lipid IV(A) | cytosol | 2.4.99.12 | - | -
3-deoxy-D-manno-octulosonic acid transferase | CMP-3-deoxy-D-manno-octulosonate + KDO-lipid IV(A) -> CMP + H+ + KDO(2)-lipid IV(A) | cytosol | 2.4.99.13 | - | -
Endotoxin Synthesis (palmitoleoyl ACP) | Cis-hexadec-9-enoyl-[acyl-carrier protein] (n-C16:1) + KDO(2)-lipid IV(A) -> Acyl carrier protein + KDO(2)-lipid IV(A) with palmitoleoyl | cytosol | - | - | -
Endotoxin Synthesis (myristoyl transferase) | KDO(2)-lipid IV(A) with palmitoleoyl + Myristoyl-ACP (n-C14:0ACP) -> Acyl carrier protein + Cold adapted KDO(2)-lipid (A) | cytosol | - | - | -
Lipid (cold) A transport via ABC system (periplasm) | ATP [cytosol] + H2O [cytosol] + Cold adapted KDO(2)-lipid (A) [cytosol] -> ADP [cytosol] + H+ [cytosol] + Phosphate [cytosol] + Cold adapted KDO(2)-lipid (A) [periplasm] | several | - | WP_073996500.1 or WP_073996501.1 | -
Cold lipid A transport via vector (periplasm to extracellular) | Cold adapted KDO(2)-lipid (A) [periplasm] -> Cold adapted KDO(2)-lipid (A) [extracellular space] | several | - | - | -
UDP-sugar hydrolase | H2O + UDP-2,3-bis(3-hydroxytetradecanoyl)glucosamine -> 2 H+ + 2,3-Bis(3-hydroxytetradecanoyl)-beta-D-glucosaminyl 1-phosphate + UMP | cytosol | 3.6.1.54 | - | -

Subsystem: Lipopolysaccharide Biosynthesis / Recycling